5-phospho-alpha-D-ribose 1-diphosphate biosynthesis in Methylocaldum marinum

Class: Metabolic intermediate biosynthesis. Proteins placed by automatic annotation (unreviewed entries).

Sub-pathway: 5-phospho-alpha-D-ribose 1-diphosphate from D-ribose 5-phosphate (route I)
Step 1 of 1: ribose-phosphate diphosphokinase (EC 2.7.6.1). Genes: prs (sS8_3306, A0A250KUC8)
  D-ribose 5-phosphate + ATP = 5-phospho-alpha-D-ribose 1-diphosphate + AMP + H(+) [RHEA:15609]
